Pathway: Base excision repair - Flavobacterium faecale
KEGG pathway ffa03410
Organism: Flavobacterium faecale (Prokaryotes > Bacteria > Bacteroidota > Flavobacterium)
Genes are placed on KEGG's reference pathway by orthology. The organism may not use every step.
Class: Genetic Information Processing > Replication and repair

## Genes
  FFWV33_18580: endonuclease III [K10773; EC 3.2.2.-, 4.2.99.18]
  FFWV33_13890: uracil-DNA glycosylase [K03648; EC 3.2.2.27]
  FFWV33_01920: A/G-specific adenine glycosylase [K03575; EC 3.2.2.31]
  FFWV33_02080: DNA-3-methyladenine glycosylase [K01246; EC 3.2.2.20]
  FFWV33_03440: exodeoxyribonuclease III [K01142; EC 3.1.11.2]
  FFWV33_02040: DNA polymerase I [K02335; EC 2.7.7.7]
  FFWV33_05875: single-stranded-DNA-specific exonuclease RecJ [K07462; EC 3.1.-.-]
  FFWV33_13035: DNA ligase (NAD(+)) LigA [K01972; EC 6.5.1.2]
